Urate degradation in Wallemia hederae

Class: Purine metabolism. Proteins placed by automatic annotation (unreviewed entries).

Sub-pathway: (S)-allantoin from urate
Step 1 of 3: factor independent urate hydroxylase (EC 1.7.3.3). Genes: E3P99_00037 (A0A4T0FXX1)
  urate + O2 + H2O = 5-hydroxyisourate + H2O2 [RHEA:21368]
